Organism: Deinococcus aerius. Proteins placed by automatic annotation (unreviewed entries).

Sub-pathway: IMP from hypoxanthine
Step 1 of 1: hypoxanthine phosphoribosyltransferase (EC 2.4.2.8). Genes: DAERI_010254 (A0A2I9CRC9)
  IMP + diphosphate = hypoxanthine + 5-phospho-alpha-D-ribose 1-diphosphate [RHEA:17973]
  GMP + diphosphate = guanine + 5-phospho-alpha-D-ribose 1-diphosphate [RHEA:25424]

Pathway: IMP biosynthesis via salvage pathway (purine metabolism) in Deinococcus aerius.
